One subsystem of AGORA2 Porphyromonas asaccharolytica PR426713P I, a genome-scale metabolic model of Porphyromonas asaccharolytica PR426713P I, version 2.01: 8 reactions and 9 genes.
Reactions are grouped by the subsystem they have in other AGORA2 strains.

1. S-adenosylhomocysteine nucleosidase reversible, EC 3.2.2.9
   S-Adenosyl-L-homocysteine + H2O <=> Adenine + S-Ribosyl-L-homocysteine  (cytoplasm)
   Genes: HMPREF9294_RS07040 and HMPREF9294_RS07040

2. S-ribosylhomocysteine cleavage enzyme, EC 4.4.1.21
   S-Ribosyl-L-homocysteine => 4,5-dihydroxy-2,3-pentanedione + L-homocysteine  (cytoplasm)
   Genes: HMPREF9294_RS07650 or WP_004331765.1

3. 3-Mercaptopyruvate:Cyanide Sulfurtransferase, EC 2.8.1.2
   3-mercaptopyruvate + Sulfite => Pyruvate + thiosulfate(2-)  (cytoplasm)
   Genes: HMPREF9294_RS01170 or WP_004331343.1

4. 3-Mercaptopyruvate Sulfurtransferase, EC 2.8.1.2
   hydrogen cyanide + 3-mercaptopyruvate => H+ + Pyruvate + thiocyanate  (cytoplasm)
   Genes: HMPREF9294_RS01170 or WP_004331343.1

5. L-methionine-S-oxide reductase, reversible, EC 1.8.4.13, 1.8.4.14
   L-Methionine Sulfoxide + Reduced thioredoxin <=> H2O + L-methionine + Oxidized thioredoxin  (cytoplasm)
   Genes: HMPREF9294_RS00345

6. Methionine Adenosyltransferase, EC 2.5.1.6
   ATP + H2O + L-methionine => S-Adenosyl-L-methionine + phosphate + Diphosphate  (cytoplasm)
   Genes: HMPREF9294_RS03650

7. Serine acetyltransferase (EC 2.3.1.30)
   Acetyl-CoA + L-serine => O-Acetyl-L-serine + CoA  (cytoplasm)
   Genes: 910312.3.753_3.peg

8. L-Serine Ammonia-Lyase Ec:4.3.1.17
   L-serine => Ammonium + Pyruvate  (cytoplasm)
   Genes: HMPREF9294_RS07755 and HMPREF9294_RS07755

Genes: HMPREF9294_RS07040, HMPREF9294_RS01170, WP_004331343.1, HMPREF9294_RS03650, HMPREF9294_RS00345, HMPREF9294_RS07650, WP_004331765.1, 910312.3.753_3.peg, HMPREF9294_RS07755

Subsystem: Methionine and cysteine metabolism